Organism: Thalassorhabdomicrobium marinisediminis. Proteins placed by automatic annotation (unreviewed entries).

Member: thymidylate synthase (FAD) (EC 2.1.1.148). Genes: thyX (DC363_07260, A0A2T7FXP6)
  dUMP + (6R)-5,10-methylene-5,6,7,8-tetrahydrofolate + NADPH + H(+) = dTMP + (6S)-5,6,7,8-tetrahydrofolate + NADP(+) [RHEA:29043]

Pathway: dTTP biosynthesis (pyrimidine metabolism) in Thalassorhabdomicrobium marinisediminis.
